7,8-dihydroneopterin triphosphate biosynthesis in Sulfuriferula plumbiphila

Class: Cofactor biosynthesis. Proteins placed by automatic annotation (unreviewed entries).

Sub-pathway: 7,8-dihydroneopterin triphosphate from GTP
Step 1 of 1: GTP cyclohydrolase I (EC 3.5.4.16). Genes: folE (TPL01_05880, A0A512L4S8), folE2 (TPL01_15440, A0A512L7F5)
  GTP + H2O = 7,8-dihydroneopterin 3'-triphosphate + formate + H(+) [RHEA:17473]
